Organism: Xenopus tropicalis

Inferred computationally, by protein orthology, from the curated human pathway; names of forms and residue numbers follow that pathway's proteins.

Steps:

1. EPOR binds EPOR agonists
EPOR agonists [extracellular region] + EPOR:JAK2:LYN:IRS2 [plasma membrane] -> EPOR agonists:EPOR:JAK2:LYN:IRS2 [plasma membrane]
Where:
  EPOR agonists = any of peginesatide (7447), epoetin alfa (4921), epoetin zeta (160703832), epoetin beta (46508122), epoetin theta (135315770), darbepoetin alfa (46504480), methoxy polyethylene glycol-epoetin beta (347910408)
  EPOR:JAK2:LYN:IRS2 = complex of 2 IRS2, 2 EPOR, 2 JAK2, 2 LYN
  EPOR agonists:EPOR:JAK2:LYN:IRS2 = complex of EPOR agonists, EPOR:JAK2:LYN:IRS2
References, PMID: 17108343, 28142147, 22935486, 15459301, 24584613, 25582283

Members (sub-pathways included) (21): 135315770, 160703832, 347910408, 46504480, 46508122, 4921, 7447, A0A803JX40, epo, epor, gab1, grb2, jak2, lyn, pik3ca, pik3cb, pik3cg, pik3r1, pik3r5, rapgef1, vav1

Name of the pathway: Signaling by Erythropoietin
Reactome R-XTR-9006335; GO: erythropoietin-mediated signaling pathway (GO:0038162)

Part of: Signaling Pathways
Contains the pathways:
- Erythropoietin activates RAS
- Erythropoietin activates Phosphoinositide-3-kinase (PI3K)

References, PMID: 22431075, 25887776, 26549969, 21307776, 24918289, 27164096, 25426117, 29393890, 28629526, 27490140, 28703764